Organism: Cyclobacterium marinum DSM 745. Proteins placed by automatic annotation (unreviewed entries).

Sub-pathway: pyridoxine 5'-phosphate from D-erythrose 4-phosphate
Step 5 of 5: pyridoxine 5'-phosphate synthase (EC 2.6.99.2). Genes: pdxJ (Cycma_1846, G0IX50)
  3-amino-2-oxopropyl phosphate + 1-deoxy-D-xylulose 5-phosphate = pyridoxine 5'-phosphate + phosphate + 2 H2O + H(+) [RHEA:15265]

Pathway: pyridoxine 5'-phosphate biosynthesis (cofactor biosynthesis) in Cyclobacterium marinum DSM 745.
